L-tyrosine biosynthesis in Paenibacillus hemerocallicola

Class: Amino-acid biosynthesis. Proteins placed by automatic annotation (unreviewed entries).

Sub-pathway: (4-hydroxyphenyl)pyruvate from prephenate (NAD(+) route)
Step 1 of 1: prephenate dehydrogenase (EC 1.3.1.12). Genes: FE784_25060 (A0A5C4T3X3)
  prephenate + NAD(+) = 3-(4-hydroxyphenyl)pyruvate + CO2 + NADH [RHEA:13869]
